Target: Inka2
Organism: Mus musculus (translated from human by orthology)
Evidence: text mining, prediction, high-throughput screens or automatic expansion of pathway diagrams; not curated as such by hand
Identifier: Q80VY2
Protein name: PAK4-inhibitor INKA2

Text-mined or predicted regulation:
- Transcription factors without a cited paper, each regulates transcription of Inka2: Cebpa, Fos, Foxa1, Hnf4a, Mitf, Stat1, Tfap2c, Znf263 [PAZAR, DoRothEA confidence D]; Cebpd, E2f1, E2f4, E2f7, Etv1, Hbp1, Klf5, Maf, Nfya, Rfx5, Smad1, Tfdp1, Zhx1 [ReMap, DoRothEA confidence D]; Ctcf [ENCODE-proximal, HOCOMOCO, JASPAR, PAZAR, DoRothEA confidence C]; E2f6 [ENCODE-proximal, ReMap, DoRothEA confidence D]; Egr1 [PAZAR, ReMap, DoRothEA confidence B]; Tcf4 [ENCODE-proximal]